Organism: Carpinus fangiana
Source: MapMan bin assignment (PLAZA 5.0)

Co-repressor (5):
Cfa001935 Cfa001958 Cfa006670 Cfa013118 Cfa015450

Co-repressor (1):
Cfa014695

Co-repressor (5):
Cfa003215, Cfa019343, Cfa008875, Cfa010414, Cfa007672

Repressor (4):
Cfa000563, Cfa000566, Cfa019604, Cfa020486

Repressor (3):
Cfa001317 Cfa020632 Cfa026744

LEUNIG-SEUSS repressor complex (4):
Cfa003303, Cfa018381, Cfa008283, Cfa012107

PPD-KIX repressor complex (2):
Cfa003403 Cfa013143

MapMan bin: RNA biosynthesis > transcriptional regulation > transcriptional repression
Identifier: 15.5.51
Parent bin: RNA biosynthesis > transcriptional regulation
Child terms with annotated genes: RNA biosynthesis > transcriptional regulation > transcriptional repression > transcriptional co-repressor (TPL/TPR) (5); RNA biosynthesis > transcriptional regulation > transcriptional repression > transcriptional co-repressor (ECAP) (1); RNA biosynthesis > transcriptional regulation > transcriptional repression > transcriptional co-repressor (AFP/NINJA) (5); RNA biosynthesis > transcriptional regulation > transcriptional repression > transcriptional repressor (TIE/SPL) (4); RNA biosynthesis > transcriptional regulation > transcriptional repression > transcriptional repressor (NF-X1) (3); RNA biosynthesis > transcriptional regulation > transcriptional repression > LEUNIG-SEUSS repressor complex (4); RNA biosynthesis > transcriptional regulation > transcriptional repression > PPD-KIX repressor complex (2)
